Pathway: Pentose phosphate pathway - Paenisporosarcina cavernae
KEGG pathway paek00030
Organism: Paenisporosarcina cavernae (Prokaryotes > Bacteria > Bacilli > Paenisporosarcina)
Derived from the reference map by orthology, which does not show that the pathway is active here.
Only part of this genome's gene assignments is listed here.
Class: Metabolism > Carbohydrate metabolism

Pentose phosphate pathway, non-oxidative phase, fructose-6P => ribose-5P (module M00007, complete in this genome):
1) D-Fructose 6-phosphate + D-Glyceraldehyde 3-phosphate <=> D-Erythrose 4-phosphate + D-Xylulose 5-phosphate (R01067, EC 2.2.1.1). Catalysed by transketolase: tkt (D3873_05330).
2) D-Erythrose 4-phosphate + D-Fructose 6-phosphate <=> Sedoheptulose 7-phosphate + D-Glyceraldehyde 3-phosphate. Sedoheptulose 7-phosphate + D-Glyceraldehyde 3-phosphate <=> D-Erythrose 4-phosphate + D-Fructose 6-phosphate (R08575, EC 2.2.1.2). Catalysed by transaldolase: fsa (D3873_02590).
3) Sedoheptulose 7-phosphate + D-Glyceraldehyde 3-phosphate <=> D-Ribose 5-phosphate + D-Xylulose 5-phosphate (R01641, EC 2.2.1.1). Catalysed by transketolase: tkt.
4) D-Xylulose 5-phosphate <=> D-Ribulose 5-phosphate. Reaction R01529.
5) D-Ribulose 5-phosphate <=> D-Ribose 5-phosphate. D-Ribose 5-phosphate <=> D-Ribulose 5-phosphate (R01056, EC 5.3.1.6). Catalysed by ribose 5-phosphate isomerase B: rpiB (D3873_02650).

Further reactions:
- D-Fructose 6-phosphate => D-Fructose 1,6-bisphosphate. ATP + D-Fructose 6-phosphate <=> ADP + D-Fructose 1,6-bisphosphate (R00756, EC 2.7.1.11). Catalysed by 6-phosphofructokinase 1: pfkA (D3873_07970).
- D-Fructose 1,6-bisphosphate => D-Fructose 6-phosphate. D-Fructose 1,6-bisphosphate + H2O <=> D-Fructose 6-phosphate + Orthophosphate (R00762, EC 3.1.3.11). Catalysed by fructose-1,6-bisphosphatase II: glpX (D3873_02600).
- alpha-D-Ribose 1-phosphate <=> D-Ribose 5-phosphate (R01057, EC 5.4.2.2, 5.4.2.7). Catalysed by phosphoglucomutase: D3873_10090; phosphopentomutase: deoB (D3873_05390).
- 2-Deoxy-D-ribose 1-phosphate <=> 2-Deoxy-D-ribose 5-phosphate (R02749, EC 5.4.2.7). Catalysed by phosphopentomutase: deoB.
- 2-Deoxy-D-ribose 5-phosphate <=> D-Glyceraldehyde 3-phosphate. 2-Deoxy-D-ribose 5-phosphate <=> D-Glyceraldehyde 3-phosphate + Acetaldehyde (R01066, EC 4.1.2.4). Catalysed by deoxyribose-phosphate aldolase: deoC (D3873_06875).

Modules complete in this genome:
- Pentose phosphate pathway, non-oxidative phase, fructose-6P => ribose-5P (M00007)
